Tricarboxylic acid cycle in Marinigracilibium pacificum

Class: Carbohydrate metabolism. Proteins placed by automatic annotation (unreviewed entries).

Sub-pathway: (S)-malate from fumarate
Step 1 of 1: fumarate hydratase (EC 4.2.1.2). Genes: fumC (HH304_01730, A0A848J1K9)
  (S)-malate = fumarate + H2O [RHEA:12460]

Sub-pathway: isocitrate from oxaloacetate
Step 1 of 2: citrate synthase (unknown stereospecificity) (EC 2.3.3.16); citrate (Si)-synthase (EC 2.3.3.1). Genes: HH304_16685 (A0A848J2P9)
  oxaloacetate + acetyl-CoA + H2O = citrate + CoA + H(+) [RHEA:16845]
Step 2 of 2: aconitate hydratase (EC 4.2.1.3). Genes: acnA (HH304_08520, A0A848J1M8), HH304_12295 (A0A848J7W6)
  citrate = D-threo-isocitrate [RHEA:10336]

Sub-pathway: succinate from succinyl-CoA (ligase route)
Step 1 of 1: succinate--CoA ligase (ADP-forming) (EC 6.2.1.5); succinate--CoA ligase (GDP-forming) (EC 6.2.1.4). Genes: sucC (HH304_06380, A0A848IXW9), sucD (HH304_14305, A0A848IZ70)
  succinate + ATP + CoA = succinyl-CoA + ADP + phosphate [RHEA:17661]
  GTP + succinate + CoA = succinyl-CoA + GDP + phosphate [RHEA:22120]
